Pathway: MAPK signaling pathway - fly - Venturia canescens
KEGG pathway vcan04013
Organism: Venturia canescens (Eukaryotes > Animals > Insects > Hymenoptera)
Derived from the reference map by orthology, which does not show that the pathway is active here.
Class: Environmental Information Processing > Signal transduction

The mitogen-activated protein kinase (MAPK) signaling cascades that are highly conserved from yeast to mammals use protein phosphorylation to convey signals intracellularly, and play a crucial role in mitosis, apoptosis, motility and metabolism. In fruit fly, three major classes of MAPK pathways have been distinguished with little or no redundancy, including extracellular signal-regulated kinase (ERK) / Rolled, c-Jun N-terminal kinase (JNK) / Bsk, and p38 kinase. Signals from growth factors or mitogens are dominantly transduced by the ERK pathway, whereas the JNK and p38 pathways are activated mostly by environmental stresses. The MAPK signaling cascades are typically linked to regulation of gene expression, because transcription factors are often the targets of regulatory phosphorylation events.

[Interactions and regulation (reference wiring, genes placed by orthology)]
122412218 [KEK1] inhibits Egfr.
Egfr activates Shc and dos.
Shc activates Sos.
Sos activates Ras85D.
Ras85D activates Raf.
Raf binds 14-3-3zeta.
Raf phosphorylates Dsor1/122408913 [MAP2K1]/122414907 [MAP2K1].
Dsor1/122408913 [MAP2K1]/122414907 [MAP2K1] phosphorylates rl.
rl inhibits gro/122412171 [GRO]/122412175 [GRO] and aop by phosphorylation.
rl phosphorylates pnt.
pnt induces expression of pros.
gro/122412171 [GRO]/122412175 [GRO] represses expression of tll/Hr83 and 122405948 [HKB].
aop represses expression of pros.
vap inhibits Ras85D.
sev activates drk, dos and 122418422 [PTPN11].
drk activates dos and Sos.
122418422 [PTPN11] activates drk and dos.
RasGAP1 inhibits Ras85D.
mts dephosphorylates ksr and Raf.
ksr binds 14-3-3zeta.
msk activates rl.
emb inhibits aop.
sina binds ebi.
sina activates eff.
eff inhibits ttk by ubiquitination.
Shark acts indirectly on msn.
msn phosphorylates 122415661 [MAP3K9] and 122414246 [MAP3K7].
msn binds Traf6.
Traf6 binds 122414246 [MAP3K7].
122414246 [MAP3K7] phosphorylates 122410864 [MAP2K7] and Mkk4.
Mkk4 phosphorylates bsk.
bsk phosphorylates Jra.
bsk inhibits aop by phosphorylation.
aop represses expression of 122417112 [BMP4], chic and 122411814 [DUSP10].
122411814 [DUSP10] inhibits bsk by dephosphorylation.
122410864 [MAP2K7] phosphorylates bsk.
122415661 [MAP3K9] phosphorylates 122410864 [MAP2K7].
Mtl/RhoL/Rac1 activates msn and 122415661 [MAP3K9].
alph inhibits 122415661 [MAP3K9] and 122414246 [MAP3K7] by dephosphorylation.
Cka binds bsk, 122410864 [MAP2K7] and Jra.
Jra induces expression of 122417112 [BMP4], chic and 122411814 [DUSP10].
CYLD activates Traf6.
Mekk1 phosphorylates lic.
lic phosphorylates 122415552 [P38].
122415552 [P38] phosphorylates Atf-2 and Mef2.
122415552 [P38] indirectly induces expression of bi.
Atf-2 induces expression of Duox.
Mef2 induces expression of Sod2.
Ask1 phosphorylates lic.
122414246 [MAP3K7] phosphorylates lic.
122415661 [MAP3K9] phosphorylates lic.
122417112 [BMP4] activates tkv.
tkv acts indirectly on 122415552 [P38].

[Genes]
tsl (122406385): torso-like protein isoform X1 [K12377]
122406601: torso-like protein [K12377]
122407781: torso-like protein [K12377]
122412969: torso-like protein [K12377]
122416976: torso-like protein [K12377]
122417746: torso-like protein [K12377]
122418091: torso-like protein isoform X1 [K12377]
122419193: torso-like protein [K12377]
aos (122412083): protein giant-lens [K02104]
Egfr (122412601): epidermal growth factor receptor isoform X1 [K04361; EC 2.7.10.1]
122412218: leucine-rich repeat-containing protein 24-like [K20230]
sev (122413064): proto-oncogene tyrosine-protein kinase ROS isoform X1 [K05088; EC 2.7.10.1]
Shc (122415460): SHC-transforming protein 1 [K06279]
drk (122413698): growth factor receptor-bound protein 2 [K04364]
dos (122419128): GRB2-associated-binding protein 2 [K20231]
122418422: tyrosine-protein phosphatase corkscrew-like isoform X1 [K07293; EC 3.1.3.48]
Sos (122418940): protein son of sevenless [K03099]
Ras85D (122413172): ras-like protein 1 [K07827]
vap (122413171): ras GTPase-activating protein 1 isoform X1 [K04352]
RasGAP1 (122417704): ras GTPase-activating protein 3 isoform X1 [K12380]
Raf (122411710): raf homolog serine/threonine-protein kinase Raf [K04365; EC 2.7.11.1]
14-3-3zeta (122415758): 14-3-3 protein zeta isoform X1 [K16197]
mts (122411524): serine/threonine-protein phosphatase 2A catalytic subunit alpha isoform [K04382; EC 3.1.3.16]
ave (122411604): protein aveugle [K28209]
ksr (122409436): kinase suppressor of Ras 2 [K18529; EC 2.7.11.1]
122408913: dual specificity mitogen-activated protein kinase kinase dSOR1-like [K04368; EC 2.7.12.2]
Dsor1 (122412584): dual specificity mitogen-activated protein kinase kinase dSOR1 isoform X1 [K04368; EC 2.7.12.2]
122414907: dual specificity mitogen-activated protein kinase kinase dSOR1-like [K04368; EC 2.7.12.2]
rl (122408774): mitogen-activated protein kinase 1 isoform X1 [K04371; EC 2.7.11.24]
msk (122417671): importin-7 [K20223]
tll (122406061): nuclear receptor subfamily 2 group E member 1 [K08545]
Hr83 (122416585): nuclear receptor subfamily 2 group E member 1 [K08545]
gro (122411852): protein groucho isoform X1 [K04497]
122412171: protein groucho-like isoform X1 [K04497]
122412175: protein groucho-like isoform X1 [K04497]
122405948: zinc finger protein mnm-2-like [K12379]
pnt (122410699): ETS-like protein pointed isoform X1 [K02678]
aop (122406090): ets DNA-binding protein pokkuri [K03211]
emb (122412530): exportin-1 [K14290]
ttk (122411474): protein tramtrack, alpha isoform isoform X1 [K09237]
sina (122413605): E3 ubiquitin-protein ligase Siah1 isoform X1 [K04506; EC 2.3.2.27]
ebi (122407839): F-box-like/WD repeat-containing protein TBL1XR1 [K04508]
eff (122405832): ubiquitin-conjugating enzyme E2-17 kDa [K06689; EC 2.3.2.23]
[EC:2.3.2.23]
pros (122408907): homeobox protein prospero isoform X1 [K20211]
Src42A (122405621): tyrosine-protein kinase Src42A [K08892; EC 2.7.10.2]
Src64B (122418491): tyrosine-protein kinase Src64B isoform X1 [K05704; EC 2.7.10.2]
Btk29A (122407193): tyrosine-protein kinase Btk29A isoform X1 [K07364; EC 2.7.10.2]
Shark (122410434): tyrosine-protein kinase Shark [K17512; EC 2.7.10.2]
msn (122408008): serine/threonine-protein kinase mig-15 isoform X1 [K08840; EC 2.7.11.1]
Mtl (122409245): ras-related C3 botulinum toxin substrate 1 [K04392]
RhoL (122411682): ras-like GTP-binding protein RhoL [K04392]
Rac1 (122419279): ras-related protein Rac1 [K04392]
Traf6 (122405899): TNF receptor-associated factor 6 isoform X1 [K03175; EC 2.3.2.27]
CYLD (122415725): ubiquitin carboxyl-terminal hydrolase CYLD isoform X1 [K08601; EC 3.4.19.12]
122415661: mitogen-activated protein kinase kinase kinase 10-like isoform X1 [K04417; EC 2.7.11.25]
122414246: mitogen-activated protein kinase kinase kinase 7-like [K04427; EC 2.7.11.25]
alph (122409733): protein phosphatase 1B isoform X1 [K04461; EC 3.1.3.16]
122410864: serine/threonine-protein kinase 10-like [K04431; EC 2.7.12.2]
Mkk4 (122415166): dual specificity mitogen-activated protein kinase kinase 4 isoform X1 [K04430; EC 2.7.12.2]
bsk (122411239): stress-activated protein kinase JNK [K04440; EC 2.7.11.24]
Cka (122416846): striatin-3 isoform X1 [K17608]
Jra (122415950): transcription factor AP-1 [K04448]
122417112: protein decapentaplegic-like [K04662]
chic (122410853): profilin [K05759]
122411814: uncharacterized protein LOC122411814 [K20216; EC 3.1.3.16, 3.1.3.48]
tkv (122413068): bone morphogenetic protein receptor type-1B [K13578; EC 2.7.11.30]
Mekk1 (122419522): mitogen-activated protein kinase kinase kinase 4 isoform X1 [K04428; EC 2.7.11.25]
Ask1 (122410990): mitogen-activated protein kinase kinase kinase 15 isoform X1 [K04426; EC 2.7.11.25]
lic (122415152): dual specificity mitogen-activated protein kinase kinase 6 [K04432; EC 2.7.12.2]
122415552: mitogen-activated protein kinase p38b-like isoform X1 [K04441; EC 2.7.11.24]
Atf-2 (122417859): cyclic AMP-dependent transcription factor ATF-7 isoform X1 [K04450]
Duox (122414533): dual oxidase isoform X1 [K13411; EC 1.6.3.1, 1.11.1.-]
bi (122417176): optomotor-blind protein isoform X1 [K10176]
Mef2 (122413792): myocyte-specific enhancer factor 2 isoform X1 [K09260]
Sod2 (122413126): superoxide dismutase [Mn], mitochondrial isoform X1 [K04564; EC 1.15.1.1]

[Related pathways]
Apoptosis - fly
